A KEGG organism pathway
Organism: Vagococcus coleopterorum (Prokaryotes > Bacteria > Bacilli > Vagococcus)
Derived from the reference map by orthology, which does not show that the pathway is active here.
Only part of this genome's gene assignments is listed here.

[Reaction sequence 1]
1) D-Fructose 6-phosphate => D-Glucosamine 6-phosphate. L-Glutamine + D-Fructose 6-phosphate <=> L-Glutamate + D-Glucosamine 6-phosphate (R00768, EC 2.6.1.16). Catalysed by glutamine---fructose-6-phosphate transaminase (isomerizing): glmS (G7081_04565).
2) D-Glucosamine 6-phosphate <=> alpha-D-Glucosamine 1-phosphate. alpha-D-Glucosamine 1-phosphate <=> D-Glucosamine 6-phosphate (R02060, EC 5.4.2.10). Catalysed by phosphoglucosamine mutase: G7081_04560.
3) alpha-D-Glucosamine 1-phosphate => N-Acetyl-alpha-D-glucosamine 1-phosphate. Acetyl-CoA + alpha-D-Glucosamine 1-phosphate <=> CoA + N-Acetyl-alpha-D-glucosamine 1-phosphate (R05332, EC 2.3.1.157). Catalysed by bifunctional UDP-N-acetylglucosamine pyrophosphorylase / glucosamine-1-phosphate N-acetyltransferase: glmU (G7081_01765).
4) N-Acetyl-alpha-D-glucosamine 1-phosphate => UDP-N-acetyl-alpha-D-glucosamine. UTP + N-Acetyl-alpha-D-glucosamine 1-phosphate <=> Diphosphate + UDP-N-acetyl-alpha-D-glucosamine (R00416, EC 2.7.7.23). Catalysed by bifunctional UDP-N-acetylglucosamine pyrophosphorylase / glucosamine-1-phosphate N-acetyltransferase: glmU.

[Reaction sequence 2 (genes listed for only part of it)]
1) alpha-D-Glucose => alpha-D-Glucose 6-phosphate. Reaction R01786 or R02189.
2) alpha-D-Glucose 6-phosphate <=> D-Glucose 1-phosphate. D-Glucose 1-phosphate <=> alpha-D-Glucose 6-phosphate (R00959, EC 5.4.2.2). Catalysed by phosphoglucomutase: G7081_03575.
3) D-Glucose 1-phosphate <=> UDP-glucose. UTP + D-Glucose 1-phosphate <=> Diphosphate + UDP-glucose (R00289, EC 2.7.7.9). Catalysed by UTP--glucose-1-phosphate uridylyltransferase: galU (G7081_03580).

[Further reactions]
* UDP-N-acetyl-alpha-D-glucosamine => UDP-N-acetyl-3-(1-carboxyvinyl)-D-glucosamine. Phosphoenolpyruvate + UDP-N-acetyl-alpha-D-glucosamine <=> UDP-N-acetyl-3-(1-carboxyvinyl)-D-glucosamine + Orthophosphate (R00660, EC 2.5.1.7). Catalysed by UDP-N-acetylglucosamine 1-carboxyvinyltransferase: G7081_04445, murA (G7081_06070).
* D-Fructose 6-phosphate <=> D-Mannose 6-phosphate. D-Mannose 6-phosphate <=> D-Fructose 6-phosphate (R00772, EC 5.3.1.8). Catalysed by mannose-6-phosphate isomerase: manA (G7081_00555).
* alpha-D-Galactose 1-phosphate <=> UDP-alpha-D-galactose. UDP-glucose + alpha-D-Galactose 1-phosphate <=> D-Glucose 1-phosphate + UDP-alpha-D-galactose (R00955, EC 2.7.7.12). Catalysed by UDPglucose--hexose-1-phosphate uridylyltransferase: G7081_04575.
* D-Glucosamine 6-phosphate => D-Fructose 6-phosphate. D-Glucosamine 6-phosphate + H2O <=> D-Fructose 6-phosphate + Ammonia (R00765, EC 3.5.99.6). Catalysed by glucosamine-6-phosphate deaminase: G7081_04570.
* UDP-N-acetyl-alpha-D-glucosamine <=> UDP-N-acetyl-D-mannosamine (R00420, EC 5.1.3.14). Catalysed by UDP-N-acetylglucosamine 2-epimerase (non-hydrolysing): wecB (G7081_00345).
* Chitin => N-Acetyl-D-glucosamine. Chitin + H2O <=> N-Acetyl-D-glucosamine + Chitin (R01206, EC 3.2.1.14). Catalysed by chitinase: G7081_00920.
* N-Acetyl-D-mannosamine 6-phosphate <=> N-Acetyl-D-glucosamine 6-phosphate. N-Acetyl-D-glucosamine 6-phosphate <=> N-Acetyl-D-mannosamine 6-phosphate (R02087, EC 5.1.3.9). Catalysed by N-acylglucosamine-6-phosphate 2-epimerase: G7081_06795.
* N-Acetyl-D-glucosamine 6-phosphate => D-Glucosamine 6-phosphate. N-Acetyl-D-glucosamine 6-phosphate + H2O <=> D-Glucosamine 6-phosphate + Acetate (R02059, EC 3.5.1.25). Catalysed by N-acetylglucosamine-6-phosphate deacetylase: nagA (G7081_07555).
* Chitin => Chitobiose. Chitin + H2O <=> Chitobiose + Chitin (R02334, EC 3.2.1.14). Catalysed by chitinase: G7081_00920.
* N-Acetylmuramic acid 6-phosphate <=> N-Acetyl-D-glucosamine 6-phosphate. (R)-Lactate + N-Acetyl-D-glucosamine 6-phosphate <=> N-Acetylmuramic acid 6-phosphate + H2O (R08555, EC 4.2.1.126). Catalysed by N-acetylmuramic acid 6-phosphate etherase: murQ (G7081_01305).
* alpha-D-Glucose 6-phosphate <=> beta-D-Fructose 6-phosphate (R02740, EC 5.3.1.9). Catalysed by glucose-6-phosphate isomerase: G7081_03865.
* alpha-D-Glucose 6-phosphate <=> D-Fructose 6-phosphate (R13199, EC 5.3.1.9). Catalysed by glucose-6-phosphate isomerase: G7081_03865.
* D-Mannose => D-Mannose 6-phosphate. Protein N(pi)-phospho-L-histidine + D-Mannose <=> Protein histidine + D-Mannose 6-phosphate (R02630, EC 2.7.1.191). Catalysed by mannose PTS system EIIAB component: manX (G7081_00935).
* D-Glucose => alpha-D-Glucose 6-phosphate. Protein N(pi)-phospho-L-histidine + D-Glucose <=> Protein histidine + alpha-D-Glucose 6-phosphate (R02738, EC 2.7.1.199). Catalysed by maltose/glucose PTS system EIICB component: G7081_06790.

The pathway described above: Amino sugar and nucleotide sugar metabolism - Vagococcus coleopterorum
KEGG pathway vah00520
Class: Metabolism > Glycan biosynthesis and metabolism

[Modules complete in this genome]
* UDP-GlcNAc biosynthesis, prokaryotes, Fru-6P => UDP-GlcNAc (M00909)
